Pentose phosphate pathway in Devosia geojensis

Class: Carbohydrate degradation. Proteins placed by automatic annotation (unreviewed entries).

Sub-pathway: D-ribose 5-phosphate from D-ribulose 5-phosphate (non-oxidative stage)
Step 1 of 1: ribose-5-phosphate isomerase (EC 5.3.1.6). Genes: rpiA (VE25_08600, A0A0F5FTH2)
  aldehydo-D-ribose 5-phosphate = D-ribulose 5-phosphate [RHEA:14657]

Sub-pathway: D-glyceraldehyde 3-phosphate and beta-D-fructose 6-phosphate from D-ribose 5-phosphate and D-xylulose 5-phosphate (non-oxidative stage)
Step 2 of 3: transaldolase (EC 2.2.1.2). Genes: tal (VE25_18805, A0A0F5FIL8)
  D-sedoheptulose 7-phosphate + D-glyceraldehyde 3-phosphate = D-erythrose 4-phosphate + beta-D-fructose 6-phosphate [RHEA:17053]

Sub-pathway: D-ribulose 5-phosphate from D-glucose 6-phosphate (oxidative stage)
Step 1 of 3: glucose-6-phosphate dehydrogenase (NADP(+)) (EC 1.1.1.49); glucose-6-phosphate dehydrogenase [NAD(P)(+)] (EC 1.1.1.363). Genes: zwf (VE25_09305, A0A0F5FTD7)
  D-glucose 6-phosphate + NADP(+) = 6-phospho-D-glucono-1,5-lactone + NADPH + H(+) [RHEA:15841]
Step 2 of 3: 6-phosphogluconolactonase (EC 3.1.1.31). Genes: pgl (VE25_09310, A0A0F5FT99)
  6-phospho-D-glucono-1,5-lactone + H2O = 6-phospho-D-gluconate + H(+) [RHEA:12556]
Step 3 of 3: phosphogluconate dehydrogenase (NADP(+)-dependent, decarboxylating) (EC 1.1.1.44). Genes: VE25_09740 (A0A0F5FV58)
  6-phospho-D-gluconate + NADP(+) = D-ribulose 5-phosphate + CO2 + NADPH [RHEA:10116]
